# ORUFI10G00640 targets (part 5 of 6)

Organism: Oryza rufipogon
Source: PlantRegMap
Method: promoter scan with the factor's binding motif, no further support

Genes with the motif in their promoter, continued:
ORUFI02G11630, ORUFI12G07260, ORUFI09G02960, ORUFI09G19500, ORUFI05G00180, EPlORUG00000001161, ORUFI02G38870, ORUFI07G06120, EPlORUG00000002384, ORUFI09G09850, ORUFI03G33360, ORUFI02G37750, ORUFI05G08830, ORUFI01G32320, ORUFI06G00810, ORUFI03G33520, ORUFI09G00290, ORUFI09G17780, ORUFI07G18980, EPlORUG00000000865, ORUFI02G29540, ORUFI06G17360, ORUFI02G11290, ORUFI12G07810, ORUFI04G22480,
ORUFI03G43330, ORUFI06G11730, ORUFI09G21470, ORUFI09G06370, ORUFI06G05630, ORUFI04G14950, ORUFI03G36600, ORUFI07G28400, ORUFI03G24530, ORUFI02G38060, ORUFI11G20350, ORUFI10G09450, ORUFI03G27020, ORUFI07G03080, ORUFI11G11040, ORUFI02G14380, ORUFI02G26980, ORUFI01G18280, ORUFI03G24750, ORUFI12G11630, ORUFI03G14520, ORUFI02G07490, ORUFI01G41890, EPlORUG00000002667, ORUFI05G01890,
ORUFI10G16580, ORUFI07G00770, ORUFI07G13070, ORUFI02G25810, ORUFI07G14340, ORUFI04G00910, ORUFI12G03710, ORUFI05G24970, ORUFI09G01100, ORUFI08G15210, ORUFI01G14280, ORUFI11G04240, ORUFI09G08090, ORUFI06G24380, ORUFI01G26150, ORUFI03G25340, ORUFI02G13290, ORUFI07G25180, ORUFI06G07780, ORUFI07G12720, ORUFI01G23150, ORUFI02G26860, ORUFI12G20240, ORUFI06G09900, ORUFI01G47230,
ORUFI02G30930, ORUFI07G00780, ORUFI09G08000, ORUFI11G17410, ORUFI01G44060, ORUFI03G29530, ORUFI01G45230, ORUFI02G39350, ORUFI02G08150, ORUFI07G09420, ORUFI09G02010, ORUFI01G37650, ORUFI04G00340, ORUFI10G02730, ORUFI09G04670, ORUFI01G42870, ORUFI08G10940, ORUFI08G06960, ORUFI08G24010, ORUFI03G29510, ORUFI12G18170, ORUFI05G26150, ORUFI02G08970, ORUFI10G12200, ORUFI08G20500,
ORUFI08G18600, ORUFI11G10130, ORUFI12G18400, ORUFI09G05010, ORUFI11G00240, ORUFI11G20800, ORUFI11G15960, ORUFI11G02040, ORUFI11G21570, ORUFI09G18370, ORUFI02G32390, ORUFI04G06590, ORUFI02G24110, ORUFI08G14690, ORUFI03G07110, ORUFI11G16850, EPlORUG00000002990, ORUFI10G21070, ORUFI02G22570, ORUFI09G17990, ORUFI02G33540, ORUFI06G23080, ORUFI02G20940, ORUFI04G32650, ORUFI01G04220,
ORUFI11G22550, ORUFI07G12410, ORUFI05G05100, ORUFI01G15280, ORUFI02G39470, ORUFI01G28640, ORUFI12G00370, ORUFI07G02120, ORUFI05G26700, ORUFI01G26760, ORUFI01G04410, EPlORUG00000001372, ORUFI12G18520, ORUFI05G11580, ORUFI03G20910, ORUFI09G21260, ORUFI11G03730, ORUFI09G02240, ORUFI01G32080, ORUFI04G23360, ORUFI02G23980, EPlORUG00000001627, ORUFI09G13880, ORUFI06G26150, ORUFI03G30170,
ORUFI01G20360, ORUFI10G08030, ORUFI02G33360, ORUFI08G08410, ORUFI02G27840, ORUFI04G29530, ORUFI12G10310, ORUFI02G35650, ORUFI03G00190, ORUFI03G00370, ORUFI06G01060, EPlORUG00000002488, ORUFI10G04950, ORUFI01G26340, ORUFI06G01390, ORUFI03G25100, ORUFI10G19650, ORUFI10G11270, ORUFI01G27720, ORUFI03G06240, ORUFI11G10700, ORUFI02G18110, ORUFI11G08210, ORUFI12G06410, ORUFI09G01680,
ORUFI01G08450, ORUFI01G24190, EPlORUG00000001612, ORUFI05G00780, ORUFI08G01880, ORUFI06G03850, ORUFI08G19280, ORUFI02G07970, ORUFI09G19570, ORUFI07G07950, ORUFI03G22020, ORUFI05G01510, ORUFI06G26740, ORUFI12G07280, ORUFI09G06940, ORUFI10G14610, ORUFI01G16830, ORUFI09G15980, ORUFI06G25680, ORUFI04G13420, ORUFI02G19650, ORUFI11G07880, ORUFI03G39510, ORUFI07G23280, EPlORUG00000000197,
ORUFI01G29160, ORUFI05G08890, ORUFI02G31120, ORUFI11G00410, ORUFI03G16280, ORUFI03G31930, ORUFI02G31200, ORUFI03G39770, ORUFI03G42310, ORUFI09G13070, ORUFI02G25170, ORUFI06G03280, ORUFI09G19390, ORUFI06G26940, ORUFI04G27620, ORUFI01G20650, ORUFI08G06200, ORUFI03G26480, ORUFI07G26300, ORUFI12G14640, EPlORUG00000001633, ORUFI01G06750, ORUFI04G29920, ORUFI12G20640, ORUFI09G18290,
ORUFI03G39010, ORUFI02G05940, ORUFI04G13480, ORUFI08G12990, ORUFI02G06480, ORUFI10G13990, ORUFI01G02920, ORUFI10G07320, ORUFI03G34690, ORUFI11G07410, ORUFI06G09450, ORUFI01G01600, ORUFI08G03200, ORUFI04G21150, ORUFI03G37860, ORUFI06G29450, ORUFI09G06760, ORUFI05G25740, ORUFI07G14470, ORUFI07G12350, ORUFI06G10940, ORUFI10G16250, ORUFI02G39670, ORUFI08G09120, ORUFI02G20490,
ORUFI03G08410, ORUFI01G39780, ORUFI05G10830, ORUFI08G03760, ORUFI12G11980, ORUFI01G25470, ORUFI01G29020, ORUFI08G01400, ORUFI03G01050, ORUFI03G30130, ORUFI03G04020, ORUFI06G12790, ORUFI02G11270, ORUFI06G14950, ORUFI07G23520, ORUFI01G12960, ORUFI08G09130, ORUFI08G17870, ORUFI10G19530, ORUFI08G06850, ORUFI08G13870, EPlORUG00000000794, ORUFI03G25990, ORUFI12G08050, ORUFI12G05150,
ORUFI09G14140, ORUFI06G23140, ORUFI11G21540, ORUFI08G25770, ORUFI01G08180, ORUFI10G15770, ORUFI03G28820, ORUFI01G07080, ORUFI08G03690, ORUFI08G25050, ORUFI03G26110, ORUFI08G16710, ORUFI02G39100, ORUFI08G10150, ORUFI05G02260, ORUFI03G03820, ORUFI11G04580, ORUFI08G18340, ORUFI07G23560, ORUFI01G40760, ORUFI11G25480, ORUFI06G22420, ORUFI07G19110, ORUFI04G14310, ORUFI02G39620,
ORUFI05G00770, ORUFI12G01940, ORUFI08G03770, ORUFI03G11240, ORUFI08G04890, ORUFI05G11610, ORUFI07G13440, ORUFI08G13860, ORUFI02G36980, ORUFI11G05540, ORUFI09G07340, ORUFI03G21730, ORUFI05G03950, ORUFI06G09480, ORUFI09G03160, ORUFI02G06810, ORUFI03G21370, ORUFI02G30560, ORUFI05G08500, ORUFI12G06240, ORUFI01G39520, EPlORUG00000000263, ORUFI11G17100, ORUFI08G10770, ORUFI11G02640,
ORUFI11G05460, ORUFI01G05590, ORUFI02G21330, ORUFI07G06360, ORUFI06G02530, ORUFI04G08140, ORUFI02G05200, EPlORUG00000003032, ORUFI03G24350, ORUFI11G20850, ORUFI02G26550, ORUFI07G07110, ORUFI08G15850, ORUFI08G26440, ORUFI04G15420, EPlORUG00000003135, ORUFI08G22380, ORUFI12G03480, ORUFI06G19640, ORUFI03G06050, ORUFI08G04120, ORUFI11G01660, ORUFI10G02670, ORUFI09G04280, ORUFI01G22770,
ORUFI05G22730, ORUFI11G06220, ORUFI12G16110, ORUFI02G19490, ORUFI01G29930, ORUFI10G14040, ORUFI03G15430, ORUFI03G15670, ORUFI03G05320, ORUFI08G04090, ORUFI03G25920, ORUFI04G13200, ORUFI12G12040, ORUFI03G39290, ORUFI04G24320, ORUFI08G10950, ORUFI04G20580, ORUFI01G35090, ORUFI04G11960, ORUFI04G17120, ORUFI04G18230, ORUFI09G00310, ORUFI06G07070, ORUFI08G26240, ORUFI08G06720,
ORUFI06G00450, ORUFI07G10090, ORUFI01G05780, ORUFI04G26060, ORUFI03G00150, ORUFI04G14270, ORUFI11G02990, EPlORUG00000002009, ORUFI08G26400, ORUFI10G20580, ORUFI02G23360, ORUFI01G37880, ORUFI11G23020, ORUFI02G00460, ORUFI06G12490, ORUFI11G06000, ORUFI08G04950, ORUFI09G18240, ORUFI02G10050, ORUFI05G26240, ORUFI11G03060, ORUFI03G23280, ORUFI02G01240, ORUFI04G06880, ORUFI03G38260,
ORUFI08G11310, ORUFI06G10160, ORUFI02G07710, ORUFI04G20390, ORUFI03G25360, ORUFI02G09680, ORUFI01G31140, ORUFI10G13140, ORUFI08G09080, ORUFI06G27430, ORUFI03G33820, ORUFI03G16750, ORUFI05G23290, EPlORUG00000001337, ORUFI10G05900, ORUFI03G17100, ORUFI06G09840, ORUFI01G11960, ORUFI12G00110, ORUFI10G12250, ORUFI05G01740, ORUFI10G14650, ORUFI08G03410, ORUFI03G28000, ORUFI11G25440,
ORUFI06G15110, ORUFI07G11000, ORUFI08G14720, ORUFI03G16030, ORUFI01G06900, ORUFI01G41960, ORUFI06G16760, ORUFI01G33600, ORUFI04G31960, ORUFI02G01980, ORUFI06G20950, ORUFI09G04600, ORUFI06G00190, ORUFI06G09770, ORUFI05G12760, ORUFI07G09040, ORUFI01G48450, ORUFI12G21370, ORUFI03G16650, ORUFI01G10350, ORUFI09G18320, ORUFI02G32400, ORUFI04G02670, ORUFI02G30380, ORUFI11G16970,
ORUFI03G25110, ORUFI05G16520, ORUFI03G25640, ORUFI02G11590, ORUFI09G02390, ORUFI08G15340, ORUFI05G15470, EPlORUG00000002559, ORUFI03G21740, ORUFI02G01930, ORUFI03G12250, ORUFI02G29720, ORUFI10G11560, ORUFI03G41570, ORUFI01G07930, EPlORUG00000000734, ORUFI08G11660, ORUFI03G11380, ORUFI12G21060, ORUFI08G24680, ORUFI01G18880, ORUFI01G43730, ORUFI06G28320, ORUFI04G14990, ORUFI03G27900,
ORUFI02G32670, ORUFI02G26630, ORUFI07G04510, ORUFI02G07160, ORUFI02G12840, ORUFI01G24550, ORUFI11G25420, ORUFI10G20240, ORUFI03G21670, ORUFI11G19540, ORUFI03G38970, ORUFI07G19380, ORUFI10G20220, ORUFI09G09750, ORUFI10G14900, ORUFI01G39620, ORUFI04G20010, ORUFI08G19580, EPlORUG00000001260, ORUFI04G29700, ORUFI09G11060, ORUFI01G36010, ORUFI02G30040, EPlORUG00000001310, ORUFI02G05640,
ORUFI03G43150, ORUFI11G08110, ORUFI02G22960, ORUFI07G05430, ORUFI03G25470, ORUFI05G18770, ORUFI11G04920, ORUFI11G09040, ORUFI01G20490, ORUFI03G27630, ORUFI04G00670, EPlORUG00000000254, ORUFI02G30740, ORUFI12G03670, ORUFI10G13630, ORUFI05G03350, ORUFI03G23690, ORUFI05G23920, ORUFI07G21800, ORUFI05G07330, ORUFI02G08540, ORUFI01G13050, ORUFI03G14080, ORUFI06G01010, ORUFI08G16530,
ORUFI05G00090, ORUFI12G21320, ORUFI06G19110, EPlORUG00000000850, ORUFI01G34700, ORUFI02G24140, ORUFI01G38020, ORUFI07G16270, EPlORUG00000000108, EPlORUG00000000961, ORUFI02G10290, EPlORUG00000000867, ORUFI01G34870, ORUFI05G09300, ORUFI03G39480, ORUFI04G30190, ORUFI08G17810, ORUFI02G24730, ORUFI01G16370, ORUFI01G04460, ORUFI09G00160, ORUFI08G03700, ORUFI12G15060, ORUFI06G07230, ORUFI07G26470,
ORUFI03G43620, ORUFI07G19170, ORUFI02G17030, ORUFI02G04910, ORUFI03G42830, ORUFI11G14850, ORUFI02G28460, ORUFI12G18660, ORUFI05G17810, ORUFI03G02770, ORUFI10G09000, ORUFI08G10000, ORUFI03G01090, ORUFI11G06410, ORUFI02G21820, ORUFI10G12160, ORUFI02G32010, ORUFI02G06240, ORUFI12G00660, ORUFI05G11400, ORUFI02G29080, ORUFI03G25480, ORUFI02G10410, ORUFI11G01170, ORUFI09G15910,
ORUFI06G07940, ORUFI05G29860, ORUFI01G48290, EPlORUG00000002690, ORUFI01G15760, ORUFI02G02490, ORUFI04G17950, ORUFI02G09380, ORUFI07G07140, ORUFI09G06020, ORUFI01G39950, ORUFI07G20090, ORUFI07G09070, ORUFI04G29910, ORUFI08G24140, ORUFI01G24660, ORUFI06G12200, ORUFI04G29950, ORUFI02G03880, ORUFI06G22090, ORUFI07G08340, ORUFI02G27600, ORUFI04G18000, ORUFI07G20540, ORUFI01G34930,
ORUFI01G45440, ORUFI10G00150, ORUFI04G24490, ORUFI02G30890, ORUFI06G02310, ORUFI12G10250, ORUFI03G36760, ORUFI03G41700, ORUFI08G26470, ORUFI05G24010, ORUFI01G49160, EPlORUG00000001385, ORUFI02G31960, ORUFI08G17410, ORUFI09G15740, ORUFI01G11020, ORUFI06G17300, ORUFI02G04190, ORUFI08G14710, ORUFI02G02180, ORUFI08G26410, ORUFI03G01950, ORUFI11G00380, ORUFI07G00880, ORUFI01G09870,
ORUFI12G00670, ORUFI03G35840, ORUFI06G17810, ORUFI08G17350, ORUFI05G27900, ORUFI03G04630, ORUFI04G26590, ORUFI11G11830, ORUFI03G36860, ORUFI01G05890, ORUFI01G01540, ORUFI05G07660, EPlORUG00000002758, EPlORUG00000000325, ORUFI04G01220, ORUFI04G06000, ORUFI12G19800, ORUFI05G12500, ORUFI09G04160, ORUFI05G19330, ORUFI10G15110, ORUFI04G25170, ORUFI07G19160, ORUFI12G02820, ORUFI09G10670,
ORUFI05G13090, ORUFI02G01280, ORUFI04G31540, ORUFI02G14300, ORUFI06G01570, ORUFI12G14490, ORUFI01G19230, ORUFI03G37680, ORUFI02G40210, ORUFI10G00490, ORUFI05G21700, ORUFI08G11450, ORUFI04G29800, ORUFI01G32510, ORUFI01G38820, ORUFI12G15570, ORUFI01G36730, ORUFI03G37010, ORUFI03G08910, ORUFI05G01530, ORUFI11G08300, ORUFI08G16350, ORUFI12G11810, ORUFI11G21140, ORUFI01G25370,
ORUFI03G00680, ORUFI03G10710, ORUFI03G17650, ORUFI05G09530, ORUFI11G11940, ORUFI04G27180, ORUFI07G16530, ORUFI04G08100, ORUFI02G27940, ORUFI01G07020, ORUFI03G42100, ORUFI08G02010, ORUFI07G17280, ORUFI07G18770, ORUFI07G13150, ORUFI01G41320, ORUFI04G28520, ORUFI09G10980, ORUFI07G24920, ORUFI03G38390, ORUFI09G12720, ORUFI03G31400, ORUFI02G01260, ORUFI09G04030, ORUFI12G17860,
ORUFI02G37050, ORUFI09G12290, ORUFI07G23510, ORUFI06G10560, ORUFI08G22400, ORUFI01G39120, ORUFI09G00810, ORUFI03G43180, ORUFI04G11000, ORUFI12G08520, ORUFI11G06670, ORUFI08G24790, ORUFI08G18520, ORUFI11G08710, ORUFI12G21460, ORUFI06G15280, ORUFI05G28200, ORUFI10G12260, ORUFI10G09930, ORUFI10G12170, ORUFI08G24860, ORUFI02G34900, ORUFI03G39160, ORUFI12G10490, ORUFI07G19190,
ORUFI11G11050, ORUFI09G12410, ORUFI08G21310, ORUFI09G17750, ORUFI05G11930, ORUFI04G21850, ORUFI11G15710, ORUFI01G41280, ORUFI02G06380, ORUFI03G29490, ORUFI12G01630, ORUFI01G47520, ORUFI03G07620, ORUFI03G13490, ORUFI01G04200, ORUFI05G07050, ORUFI05G10020, ORUFI02G36280, ORUFI02G32080, ORUFI01G05870, ORUFI06G06700, ORUFI03G32500, ORUFI08G01130, ORUFI12G09300, ORUFI02G24450,
ORUFI01G38370, ORUFI01G13850, ORUFI11G24290, ORUFI12G16210, ORUFI03G16270, ORUFI04G02420, ORUFI02G20450, ORUFI03G27200, ORUFI06G21950, ORUFI01G47890, ORUFI06G08240, ORUFI06G14970, ORUFI02G34610, ORUFI09G16290, ORUFI12G16930, ORUFI08G01430, ORUFI01G41010, ORUFI09G16970, ORUFI12G19030, ORUFI02G23680, ORUFI11G17240, ORUFI02G05070, ORUFI04G23750, ORUFI06G25810, ORUFI01G44730,
EPlORUG00000002879, ORUFI01G29030, ORUFI11G03340, ORUFI06G10600, ORUFI07G24750, ORUFI02G17840, ORUFI07G11120, ORUFI04G26530, ORUFI02G32880, ORUFI08G19740, ORUFI05G05480, ORUFI05G02190, ORUFI01G04900, ORUFI09G20100, ORUFI03G42640, ORUFI04G27260, ORUFI12G12090, ORUFI02G06880, ORUFI03G40930, ORUFI01G34610, ORUFI11G04080, ORUFI02G07640, ORUFI06G05550, ORUFI06G10840, ORUFI07G27750,
ORUFI02G05450, ORUFI02G10550, ORUFI12G19960, ORUFI01G40410, ORUFI07G16650, ORUFI01G29150, ORUFI10G16510, EPlORUG00000002378, ORUFI11G09240, ORUFI02G05570, ORUFI03G20060, ORUFI05G02680, ORUFI02G36780, ORUFI11G01190, ORUFI02G30220, ORUFI04G26400, ORUFI01G46840, ORUFI01G00170, ORUFI01G35520, ORUFI11G01310, ORUFI01G33010, EPlORUG00000000051, ORUFI10G13970, ORUFI08G26300, ORUFI02G26100,
ORUFI03G43540, ORUFI01G03210, ORUFI06G04180, ORUFI06G21040, ORUFI04G04910, ORUFI03G41330, ORUFI03G41260, ORUFI10G14140, ORUFI05G00200, ORUFI04G26730, ORUFI02G08110, EPlORUG00000002374, ORUFI01G25670, ORUFI09G06040, ORUFI08G13950, ORUFI01G30580, ORUFI08G08110, ORUFI04G04290, ORUFI03G34970, ORUFI01G15730, ORUFI01G36980, ORUFI04G23630, ORUFI11G00790, ORUFI02G39010, ORUFI10G11230,
ORUFI07G05060, ORUFI02G21610, ORUFI01G18910, ORUFI03G17080, ORUFI08G18030, ORUFI11G03260, ORUFI07G01050, ORUFI05G23480, ORUFI10G02040, ORUFI05G08460, ORUFI07G10190, ORUFI09G10050, EPlORUG00000002579, ORUFI12G02010, EPlORUG00000000156, ORUFI10G16690, EPlORUG00000000270, ORUFI06G17280, ORUFI04G04890, ORUFI04G17840, ORUFI09G21050, ORUFI04G32160, ORUFI02G18000, ORUFI01G09150, ORUFI12G19590,
ORUFI11G13330, ORUFI02G18860, ORUFI08G02100, ORUFI02G32070, ORUFI08G07930, ORUFI02G33950, EPlORUG00000001380, ORUFI04G19630, ORUFI01G36950, ORUFI08G26560, ORUFI03G21710, ORUFI05G24720, ORUFI03G00130, ORUFI10G19010, EPlORUG00000000260, ORUFI11G22810, ORUFI11G17550, ORUFI11G05470, ORUFI02G01550, ORUFI12G11360, EPlORUG00000002492, ORUFI12G14290, EPlORUG00000000907, ORUFI06G24240, ORUFI06G10900,
ORUFI07G18830, ORUFI01G08530, ORUFI03G17570, ORUFI12G01770, ORUFI02G27630, ORUFI08G17710, ORUFI12G03800, ORUFI06G07830, ORUFI07G08180, ORUFI05G27370, ORUFI02G32100, ORUFI07G02390, ORUFI03G25820, ORUFI02G11950, ORUFI02G14010, ORUFI01G09770, ORUFI01G14010, ORUFI01G09920, ORUFI10G04840, EPlORUG00000001083, ORUFI12G05890, ORUFI12G21480, ORUFI02G22690, ORUFI04G29670, ORUFI03G20980,
ORUFI03G37080, ORUFI12G19850, ORUFI12G15960, ORUFI01G06590, ORUFI07G11430, ORUFI12G21000, ORUFI07G20640, ORUFI09G17140, ORUFI12G01440, ORUFI01G14780, ORUFI05G15490, ORUFI11G24360, ORUFI04G12220, ORUFI03G07100, ORUFI12G20540, ORUFI12G11830, ORUFI05G21400, ORUFI12G01250, ORUFI02G34650, ORUFI01G00960, ORUFI05G08720, ORUFI03G26180, ORUFI07G06980, ORUFI01G37770, ORUFI05G27810,
ORUFI04G31270, ORUFI04G07640, ORUFI09G18440, ORUFI01G10950, ORUFI01G21240, ORUFI03G09140, ORUFI09G01960, ORUFI07G11490, ORUFI09G03290, ORUFI09G04810, ORUFI01G44370, ORUFI04G32280, ORUFI11G13880, ORUFI04G24050, ORUFI06G11150, ORUFI03G01020, ORUFI11G22590, ORUFI05G01430, ORUFI12G04790, ORUFI02G09420, ORUFI03G40430, ORUFI08G22500, ORUFI03G07470, ORUFI05G27980, ORUFI03G36950,
ORUFI01G35410, ORUFI02G12530, ORUFI12G06690, ORUFI05G10590, ORUFI05G21550, ORUFI09G14810, ORUFI11G01830, ORUFI03G30080, ORUFI01G19120, ORUFI06G13990, ORUFI10G04920, ORUFI07G15200, ORUFI02G34270, ORUFI03G19070, ORUFI02G26590, ORUFI05G16760, ORUFI12G05600, ORUFI04G21000, ORUFI05G04010, ORUFI01G00860, ORUFI08G22670, ORUFI02G23830, ORUFI07G05320, ORUFI06G16700, ORUFI11G16480,
ORUFI08G15610, ORUFI06G19500, ORUFI10G18140, ORUFI11G04780, ORUFI04G00300, ORUFI02G27440, ORUFI03G35720, ORUFI04G16720, ORUFI07G13510, ORUFI02G27560, ORUFI09G01300, ORUFI07G11840, ORUFI03G25980, ORUFI07G17000, EPlORUG00000002537, ORUFI10G12010, ORUFI07G19260, ORUFI04G24990, ORUFI08G04540, ORUFI12G07270, ORUFI12G06370, ORUFI02G15160, ORUFI05G07700, ORUFI03G00330, ORUFI08G16800,
ORUFI03G35150, ORUFI04G13610, ORUFI01G33240, ORUFI01G09010, ORUFI12G09640, EPlORUG00000001509, ORUFI07G02330, ORUFI08G07250, ORUFI08G17840, ORUFI05G22710, ORUFI08G24620, ORUFI08G13550, ORUFI01G20860, ORUFI09G19330, ORUFI07G26720, ORUFI05G25060, ORUFI08G20130, ORUFI04G03130, ORUFI04G32380, ORUFI06G03580, ORUFI10G15380, ORUFI01G37970, ORUFI05G20550, ORUFI05G04970, ORUFI08G14260,
ORUFI01G33840, ORUFI01G04920, ORUFI10G08010, ORUFI02G31410, ORUFI04G27020, ORUFI03G12780, ORUFI06G04210, ORUFI01G47640, ORUFI02G11080, ORUFI06G25320, ORUFI08G22520, ORUFI07G23870, ORUFI09G17930, ORUFI11G16710, ORUFI07G07910, ORUFI03G12590, ORUFI04G01460, ORUFI01G33060, ORUFI01G29590, ORUFI01G42960, ORUFI10G13520, ORUFI04G30650, ORUFI02G37710, ORUFI06G10130, ORUFI08G18250,
ORUFI03G25630, ORUFI09G16480, ORUFI06G27080, ORUFI01G25560, ORUFI01G12050, ORUFI01G00070, ORUFI02G14430, ORUFI09G05640, ORUFI12G19220, ORUFI04G14620, ORUFI12G08690, ORUFI09G05200, ORUFI07G08380, ORUFI05G05170, ORUFI10G10320, ORUFI03G13650, ORUFI02G18250, ORUFI06G29800, ORUFI04G03510, ORUFI08G08500, ORUFI12G03940, ORUFI03G21380, ORUFI12G11840, ORUFI12G08190, ORUFI05G25360,
ORUFI11G22250, ORUFI06G19580, ORUFI07G02870, ORUFI05G00850, ORUFI06G29440, ORUFI05G18810, ORUFI10G00530, ORUFI02G13940, ORUFI05G13520, ORUFI03G19990, ORUFI12G21820, ORUFI06G15590, EPlORUG00000000739, ORUFI06G13430, ORUFI04G13170, ORUFI01G16740, ORUFI06G01690, ORUFI01G01690, ORUFI03G22670, ORUFI11G19190, ORUFI03G00220, ORUFI11G15280, EPlORUG00000001333, ORUFI04G27740, EPlORUG00000001583,
EPlORUG00000001528, ORUFI01G19640, ORUFI12G01410, ORUFI02G18520, ORUFI12G11390, ORUFI11G11380, ORUFI01G28830, ORUFI09G22080, ORUFI03G16830, EPlORUG00000000709, ORUFI02G19920, ORUFI03G40530, ORUFI11G14740, ORUFI03G29930, ORUFI08G24770, ORUFI10G03980, ORUFI02G17810, ORUFI05G16200, ORUFI02G34580, ORUFI05G21960, ORUFI05G13950, ORUFI10G02250, ORUFI11G23540, ORUFI02G28330, ORUFI03G15690,
ORUFI10G12380, ORUFI04G07230, ORUFI01G44790, ORUFI01G43140, EPlORUG00000000189, ORUFI03G11670, ORUFI10G13720, ORUFI04G19790, ORUFI03G14950, ORUFI02G18570, ORUFI09G18470, ORUFI01G06610, ORUFI12G21360, ORUFI05G10600, ORUFI08G07070, ORUFI02G30310, ORUFI10G14950, ORUFI02G36530, ORUFI11G01550, ORUFI11G03970, ORUFI07G15140, ORUFI12G10430, ORUFI07G14060, ORUFI06G01740, ORUFI11G22660,
ORUFI11G06300, ORUFI01G48180, ORUFI06G27500, ORUFI06G05610, ORUFI08G22590, ORUFI01G35070, ORUFI05G03650, ORUFI07G15480, ORUFI08G23530, ORUFI03G26650, ORUFI07G25690, ORUFI11G11770, ORUFI09G19360, ORUFI01G17120, ORUFI02G17660, ORUFI09G13260, ORUFI01G14180, ORUFI08G20290, ORUFI03G34180, ORUFI04G14730, ORUFI06G14540, ORUFI03G37710, ORUFI06G03900, EPlORUG00000001866, ORUFI02G13930,
ORUFI09G09970, ORUFI02G35380, ORUFI07G11630, ORUFI01G23800, ORUFI04G19840, ORUFI09G14390, ORUFI01G10280, ORUFI10G18360, ORUFI07G08660, ORUFI12G02150, ORUFI10G18300, ORUFI04G31220, ORUFI07G07440, ORUFI02G07770, ORUFI11G02260, ORUFI03G26700, ORUFI04G12280, ORUFI07G23410, ORUFI02G21350, ORUFI03G04610, ORUFI05G18380, ORUFI11G14520, ORUFI02G14290, ORUFI07G07320, ORUFI03G00070,
ORUFI12G19870, EPlORUG00000000538, ORUFI01G27040, ORUFI10G18700, ORUFI06G15500, ORUFI10G01870, ORUFI03G13340, ORUFI12G10280, ORUFI12G17050, ORUFI06G07870, ORUFI02G38140, ORUFI02G31190, ORUFI05G22850, ORUFI04G24280, ORUFI05G22980, ORUFI07G19520, ORUFI11G22240, ORUFI11G05550, ORUFI10G15980, ORUFI12G18810, ORUFI08G15080, ORUFI09G12680, ORUFI02G32640, ORUFI03G16990, ORUFI11G03300,
ORUFI06G11820, ORUFI04G23180, ORUFI02G19660, ORUFI05G19070, ORUFI07G09080, ORUFI10G00010, ORUFI04G01630, ORUFI07G02670, ORUFI02G33840, ORUFI06G11430, ORUFI09G00400, ORUFI11G12030, ORUFI01G10830, ORUFI01G25480, ORUFI10G04050, ORUFI01G44660, ORUFI08G10470, ORUFI09G01010, ORUFI07G02970, ORUFI03G11890, ORUFI08G08390, ORUFI03G36180, ORUFI12G02190, ORUFI05G21740, ORUFI11G04190,
ORUFI10G00630, ORUFI07G06790, ORUFI05G07650, ORUFI03G22380, ORUFI04G30810, ORUFI03G01910, ORUFI10G07400, ORUFI08G01870, ORUFI06G24030, EPlORUG00000001421, EPlORUG00000000916, ORUFI01G11940, ORUFI12G14370, ORUFI02G25430, ORUFI05G11120, ORUFI01G47390, ORUFI04G28790, ORUFI01G12420, ORUFI02G35760, ORUFI09G19160, ORUFI03G42950, ORUFI08G05000, ORUFI04G17060, ORUFI11G18730, ORUFI01G38410,
ORUFI06G06420, ORUFI12G07320, ORUFI07G22990, ORUFI11G22070, EPlORUG00000000335, ORUFI06G10850, ORUFI08G01200, ORUFI07G02940, ORUFI01G35160, ORUFI06G06690, ORUFI09G07790, ORUFI12G08070, ORUFI11G01250, ORUFI10G11960, ORUFI07G07750, ORUFI03G34700, ORUFI04G04940, ORUFI07G18700, EPlORUG00000000561, ORUFI08G08160, ORUFI11G11520, EPlORUG00000003133, ORUFI04G20980, ORUFI02G06320, ORUFI04G22090,
ORUFI06G11530, ORUFI03G05090, ORUFI04G01980, ORUFI08G17950, ORUFI04G19980, ORUFI02G11310, ORUFI10G12760, ORUFI06G04540, ORUFI09G03760, ORUFI05G10950, ORUFI08G14240, ORUFI05G16800, ORUFI01G19370, ORUFI09G12130, ORUFI04G05500, ORUFI01G05340, ORUFI03G31590, ORUFI01G35480, ORUFI04G23310, ORUFI02G36840, ORUFI07G00990, ORUFI09G05110, ORUFI11G04520, ORUFI07G10340, ORUFI09G04060,
ORUFI08G07760, ORUFI10G00250, EPlORUG00000002930, ORUFI06G06180, ORUFI05G16780, ORUFI05G12840, ORUFI06G24850, EPlORUG00000001355, ORUFI12G02100, ORUFI06G17020, ORUFI01G00290, ORUFI01G01270, ORUFI05G01460, ORUFI01G22500, EPlORUG00000003185, ORUFI08G23240, EPlORUG00000000520, ORUFI04G20620, ORUFI09G20090, ORUFI05G16560, ORUFI03G10080, ORUFI10G03930, ORUFI06G00830, ORUFI07G05740, ORUFI01G00030,
ORUFI02G19420, ORUFI05G09830, ORUFI04G22550, ORUFI10G01440, ORUFI02G00670, ORUFI11G04730, ORUFI10G20660, ORUFI09G12370, EPlORUG00000000787, ORUFI02G04980, ORUFI01G30140, ORUFI03G35710, ORUFI03G26820, ORUFI12G21470, ORUFI03G07680, ORUFI03G18120, ORUFI11G22960, ORUFI03G17010, ORUFI10G08040, ORUFI01G16180, ORUFI05G09500, ORUFI07G06590, ORUFI12G13880, ORUFI11G15320, ORUFI01G43080,
ORUFI03G01370, EPlORUG00000000574, ORUFI06G28650, ORUFI06G04360, ORUFI03G00060, ORUFI05G15960, ORUFI04G01600, ORUFI02G01190, ORUFI01G38210, ORUFI06G28540, ORUFI05G22100, ORUFI04G32040, ORUFI09G15250, ORUFI02G31180, ORUFI01G22530, ORUFI06G00630, ORUFI02G10200, ORUFI03G26460, ORUFI06G20730, ORUFI10G11110, ORUFI11G20340, ORUFI03G14700, ORUFI07G00740, ORUFI12G16160, ORUFI08G22600,
ORUFI05G15420, ORUFI04G20660, ORUFI09G19290, ORUFI10G01810, ORUFI02G01760, ORUFI08G14100, ORUFI01G36860, ORUFI05G26330, ORUFI05G14540, ORUFI06G25240, ORUFI10G02660, ORUFI01G10220, ORUFI06G21600, ORUFI03G23720, ORUFI08G06830, ORUFI09G05460, ORUFI09G06790, ORUFI01G37310, ORUFI08G00470, ORUFI09G16390, ORUFI02G29900, ORUFI12G05240, ORUFI06G28490, ORUFI09G17310, EPlORUG00000000071,
ORUFI08G23220, ORUFI10G04360, ORUFI12G21520, ORUFI02G31810, EPlORUG00000001088, ORUFI02G19560, ORUFI06G20720, ORUFI02G23550, ORUFI08G18750, ORUFI03G34150, ORUFI10G15160, ORUFI12G20490, ORUFI07G22700, ORUFI02G24020, ORUFI02G00520, ORUFI01G46680, ORUFI10G01780, ORUFI07G01710, ORUFI01G01930, ORUFI12G09090, ORUFI03G00470, ORUFI06G22230, ORUFI03G10910, ORUFI04G21870, ORUFI01G23710,
EPlORUG00000000891, ORUFI12G04230, ORUFI02G01470, EPlORUG00000001632, ORUFI05G27410, ORUFI03G37060, ORUFI12G13980, ORUFI04G30870, ORUFI01G34770, ORUFI08G02000, ORUFI11G15950, ORUFI08G04260, ORUFI09G11770, EPlORUG00000000352, ORUFI02G19320, EPlORUG00000001762, ORUFI12G02740, ORUFI01G39360, ORUFI05G00010, ORUFI09G19610, ORUFI11G01860, ORUFI04G23010, ORUFI07G03030, ORUFI08G18930, ORUFI07G22310,
ORUFI05G27550, ORUFI02G39840, ORUFI01G04100, ORUFI07G17960, ORUFI12G03610, ORUFI02G11110, ORUFI07G18190, ORUFI11G01290, ORUFI06G04160, ORUFI02G37820, ORUFI01G30080, ORUFI05G09100, ORUFI11G09420, ORUFI06G22870, ORUFI01G15020, ORUFI03G26170, ORUFI10G18920, ORUFI06G17200, ORUFI03G29540, ORUFI01G38500, ORUFI06G16430, ORUFI04G15330, EPlORUG00000001551, ORUFI04G22400, ORUFI02G06980,
ORUFI10G07860, ORUFI07G09000, EPlORUG00000000256, ORUFI06G00060, ORUFI01G49020, ORUFI05G17710, ORUFI11G18460, ORUFI08G03430, ORUFI02G27240, ORUFI01G19070, ORUFI03G20040, ORUFI04G06690, ORUFI10G12180, ORUFI05G16720, ORUFI12G03690, ORUFI04G21240, ORUFI12G16580, ORUFI11G16110, ORUFI02G24150, ORUFI12G00790, ORUFI03G23510, EPlORUG00000000831, ORUFI08G05660, ORUFI05G15020, ORUFI08G09330,
ORUFI07G22420, ORUFI03G04800, ORUFI04G14680, ORUFI03G08850, ORUFI06G21260, ORUFI09G00610, ORUFI01G34560, ORUFI05G15290, ORUFI01G31750, ORUFI10G13500, ORUFI02G39560, ORUFI01G13670, ORUFI12G19480, ORUFI11G01960, EPlORUG00000000046, ORUFI08G00360, ORUFI05G29660, ORUFI08G05160, ORUFI10G14720, ORUFI06G25260, ORUFI03G20770, ORUFI01G47070, ORUFI02G30350, EPlORUG00000000910, ORUFI10G12190,
ORUFI02G09690, ORUFI01G07230, ORUFI02G10040, ORUFI11G19180, ORUFI01G18860, ORUFI05G06850, ORUFI09G05290, ORUFI02G37600, ORUFI02G28780, ORUFI12G00880, ORUFI02G27350, ORUFI03G41110, ORUFI09G03250, ORUFI08G26380, ORUFI10G18210, ORUFI08G14450, ORUFI12G11410, ORUFI01G21570, ORUFI07G08930, ORUFI08G20550, ORUFI09G02450, ORUFI06G16250, ORUFI10G03710, ORUFI01G02340, ORUFI02G30790,
ORUFI03G36580, ORUFI11G01980, ORUFI10G09480, ORUFI08G08630, ORUFI06G00320, ORUFI07G15530, ORUFI01G23780, ORUFI12G20390, ORUFI02G03770, ORUFI12G18570, ORUFI10G10840, ORUFI08G08400, ORUFI01G44080, ORUFI08G11830, ORUFI01G03750, ORUFI08G05760, EPlORUG00000001825, ORUFI01G20720, ORUFI07G22290, ORUFI12G21880, ORUFI03G21030, ORUFI10G05910, ORUFI05G04220, ORUFI08G10380, ORUFI08G18770,
ORUFI10G02300, ORUFI11G16120, ORUFI02G15970, ORUFI01G27410, ORUFI03G35040, ORUFI06G18640, ORUFI06G20500, ORUFI01G29350, ORUFI03G12680, ORUFI03G35220, ORUFI02G09590, ORUFI05G07560, ORUFI06G02780, ORUFI07G01430, ORUFI12G09030, ORUFI11G12110, ORUFI01G13550, ORUFI02G03450, ORUFI03G38050, ORUFI03G00230, EPlORUG00000002446, ORUFI12G01290, ORUFI06G04100, ORUFI09G17320, ORUFI07G16250,
ORUFI07G06140, ORUFI02G01380, ORUFI05G00930, ORUFI01G13660, ORUFI01G44740, ORUFI03G07920, ORUFI12G22620, ORUFI03G29750, ORUFI09G21940, ORUFI04G17200, ORUFI01G01200, ORUFI01G13620, ORUFI01G23190, ORUFI10G11000, ORUFI04G23540, ORUFI06G09740, ORUFI05G09200, ORUFI06G12370, ORUFI02G06550, ORUFI04G14070, ORUFI01G42450, ORUFI08G05630, ORUFI10G12330, ORUFI12G09410, ORUFI02G10690,
ORUFI03G30880, ORUFI01G17360, ORUFI03G24740, ORUFI05G03270, ORUFI05G24080, ORUFI12G19550, ORUFI12G02580, ORUFI01G21810, EPlORUG00000000619, ORUFI01G31430, ORUFI05G11600, ORUFI05G13480, ORUFI04G24740, ORUFI01G21480, EPlORUG00000000482, ORUFI01G24040, ORUFI04G00690, ORUFI11G18180, ORUFI08G11890, ORUFI05G05520, ORUFI05G06530, ORUFI08G20860, ORUFI10G07980, ORUFI07G20010, EPlORUG00000002600,
EPlORUG00000001032, ORUFI04G29190, ORUFI02G01730, ORUFI01G44090, ORUFI05G28650, ORUFI08G25760, EPlORUG00000001270, ORUFI02G24590, ORUFI06G25070, ORUFI04G25800, ORUFI03G28680, EPlORUG00000001474, ORUFI02G07760, ORUFI05G23950, ORUFI03G14460, ORUFI04G21480, ORUFI08G10210, ORUFI11G20550, ORUFI06G19740, ORUFI05G21240, ORUFI07G16470, ORUFI11G08990, ORUFI10G19430, ORUFI01G17250, ORUFI03G23430,
ORUFI04G10670, ORUFI02G23810, ORUFI06G09130, ORUFI05G18200, ORUFI01G18990, ORUFI11G20930, ORUFI04G04570, ORUFI04G03870, ORUFI03G00900, ORUFI08G24130, ORUFI09G20610, ORUFI07G23130, ORUFI07G09390, ORUFI03G12980, ORUFI03G16560, ORUFI01G04690, ORUFI03G18410, ORUFI11G08740, ORUFI06G23320, ORUFI08G23310, ORUFI09G10440, ORUFI01G21170, ORUFI03G36680, ORUFI01G06670, ORUFI01G29070,
ORUFI11G22870, ORUFI06G05790, ORUFI01G24840, ORUFI03G15640, ORUFI10G17210, ORUFI02G39500, ORUFI10G10130, ORUFI06G17210, ORUFI05G05420, ORUFI01G21430, ORUFI02G33060, ORUFI08G05450, ORUFI08G16120, ORUFI01G09950, ORUFI08G02390, ORUFI10G20710, ORUFI10G07160, ORUFI05G20900, ORUFI04G00420, ORUFI09G10100, ORUFI01G19660, ORUFI01G40400, ORUFI10G03220, ORUFI03G35980, EPlORUG00000002445,
ORUFI01G01220, ORUFI03G02920, ORUFI12G10730, ORUFI02G22610, ORUFI01G22820, ORUFI11G11640, ORUFI07G09810, ORUFI07G06530, ORUFI08G04740, ORUFI08G26120, ORUFI03G02720, ORUFI03G28330, ORUFI06G12530, ORUFI03G36160, ORUFI04G08980, ORUFI06G04830, ORUFI12G21650, ORUFI10G00990, ORUFI09G00940, ORUFI01G34030, ORUFI05G02830, ORUFI09G08520, ORUFI12G13270, ORUFI01G15400, EPlORUG00000000911,
ORUFI04G31920, ORUFI07G02130, ORUFI03G08520, ORUFI02G12380, ORUFI03G06420, ORUFI02G29040, ORUFI08G20320, ORUFI06G23180, ORUFI04G21160, ORUFI02G15550, ORUFI03G43280, ORUFI03G18080, ORUFI08G17520, ORUFI05G13730, ORUFI08G07940, ORUFI10G12790, ORUFI06G10500, ORUFI02G19450, ORUFI06G12160, ORUFI12G14590, ORUFI03G36500, ORUFI01G05050, ORUFI07G15720, ORUFI03G11970, ORUFI02G38520,
ORUFI03G21980, ORUFI09G16790, ORUFI10G04900, ORUFI01G09180, ORUFI12G15730, ORUFI03G00930, ORUFI07G14820, ORUFI04G18380, ORUFI11G15200, ORUFI11G02860, ORUFI08G16760, EPlORUG00000003110, ORUFI07G12510, ORUFI01G01560, ORUFI03G03980, ORUFI11G19500, ORUFI04G05120, ORUFI08G01890, ORUFI03G17320, ORUFI06G26110, ORUFI06G03990, ORUFI02G19180, ORUFI08G04610, ORUFI03G05060, ORUFI01G29470
